A KEGG organism pathway
Organism: Tabrizicola piscis (Prokaryotes > Bacteria > Alphaproteobacteria > Tabrizicola)
The steps and any description are KEGG's general ones. This genome's genes are matched to them by orthology.

[Reaction sequence 1 (genes listed for only part of it)]
1) Acetyl-CoA => Pyruvate. Reaction R01196 or R10866. No gene is listed for this step.
2) Pyruvate => Phosphoenolpyruvate. ATP + Pyruvate + Orthophosphate <=> AMP + Phosphoenolpyruvate + Diphosphate (R00206, EC 2.7.9.1). Catalysed by pyruvate, orthophosphate dikinase: EI545_02560.
3) Phosphoenolpyruvate => Oxaloacetate. Reaction R00345. No gene is listed for this step.
  Alternative to steps 2-3: Pyruvate => Oxaloacetate. ATP + Pyruvate + HCO3- <=> ADP + Orthophosphate + Oxaloacetate (R00344, EC 6.4.1.1). Catalysed by pyruvate carboxylase: pyc (EI545_16730).
4) Oxaloacetate => (S)-Malate. (S)-Malate + NAD+ <=> Oxaloacetate + NADH + H+ (R00342, EC 1.1.1.37). Catalysed by malate dehydrogenase: mdh (EI545_06990).
5) (S)-Malate <=> Fumarate. (S)-Malate <=> Fumarate + H2O (R01082, EC 4.2.1.2). Catalysed by fumarate hydratase, class II: fumC (EI545_17060).
6) Fumarate <=> Succinate. Quinone + Succinate <=> Hydroquinone + Fumarate (R02164, EC 1.3.5.1). Catalysed by succinate dehydrogenase flavoprotein subunit: EI545_06945; succinate dehydrogenase iron-sulfur subunit: EI545_06925; succinate dehydrogenase cytochrome b subunit: sdhC (EI545_06955); succinate dehydrogenase membrane anchor subunit: EI545_06950.
7) Succinate => Succinyl-CoA. ATP + Succinate + CoA <=> ADP + Orthophosphate + Succinyl-CoA (R00405, EC 6.2.1.5). Catalysed by succinyl-CoA synthetase alpha subunit: sucD (EI545_07025); succinyl-CoA synthetase beta subunit: EI545_07015.
8) Succinyl-CoA => 2-Oxoglutarate. Reaction R01197. No gene is listed for this step.
9) 2-Oxoglutarate => Isocitrate. Isocitrate + NADP+ <=> 2-Oxoglutarate + CO2 + NADPH + H+ (R00267, EC 1.1.1.42). Catalysed by isocitrate dehydrogenase: EI545_01665, EI545_11255.
10) Isocitrate => cis-Aconitate. Isocitrate <=> cis-Aconitate + H2O (R01900, EC 4.2.1.3). Catalysed by aconitate hydratase A / 2-methylisocitrate dehydratase: acnA (EI545_18100).
11) cis-Aconitate => Citrate. Citrate <=> cis-Aconitate + H2O (R01325, EC 4.2.1.3). Catalysed by aconitate hydratase A / 2-methylisocitrate dehydratase: acnA.
12) Citrate => (3S)-Citryl-CoA. Reaction R01322. No gene is listed for this step.
13) (3S)-Citryl-CoA => Oxaloacetate + Acetyl-CoA. Reaction R00354. No gene is listed for this step.

[Further reactions]
  Acetyl-CoA => Malonyl-CoA. ATP + Acetyl-CoA + HCO3- <=> ADP + Orthophosphate + Malonyl-CoA (R00742, EC 6.4.1.2). Catalysed by acetyl-CoA carboxylase, biotin carboxylase subunit: accC (EI545_00705); acetyl-CoA carboxylase carboxyl transferase subunit alpha: EI545_09200; acetyl-CoA carboxylase carboxyl transferase subunit beta: EI545_08790; acetyl-CoA carboxylase biotin carboxyl carrier protein: accB (EI545_00700).
  (S)-Methylmalonyl-CoA => (R)-Methylmalonyl-CoA. (R)-Methylmalonyl-CoA <=> (S)-Methylmalonyl-CoA (R02765, EC 5.1.99.1). Catalysed by methylmalonyl-CoA/ethylmalonyl-CoA epimerase: mce (EI545_15255).
  (R)-Methylmalonyl-CoA <=> Succinyl-CoA (R00833, EC 5.4.99.2). Catalysed by methylmalonyl-CoA mutase: EI545_06385.
  L-Malyl-CoA <=> Acetyl-CoA + Glyoxylate (R00473, EC 4.1.3.24). Catalysed by malyl-CoA/(S)-citramalyl-CoA lyase: EI545_00080, EI545_09215.
  Propanoyl-CoA => L-erythro-3-Methylmalyl-CoA. Propanoyl-CoA + Glyoxylate <=> L-erythro-3-Methylmalyl-CoA (R00934, EC 4.1.3.24). Catalysed by malyl-CoA/(S)-citramalyl-CoA lyase: EI545_00080, EI545_09215.
  L-erythro-3-Methylmalyl-CoA => 2-Methylfumaryl-CoA. L-erythro-3-Methylmalyl-CoA <=> 2-Methylfumaryl-CoA + H2O (R05076, EC 4.2.1.148). Catalysed by 2-methylfumaryl-CoA hydratase: EI545_06960.
  (3S)-Citramalyl-CoA <=> Acetyl-CoA + Pyruvate (R00237, EC 4.1.3.25). Catalysed by malyl-CoA/(S)-citramalyl-CoA lyase: EI545_00080, EI545_09215.
  Acetoacetyl-CoA => Acetyl-CoA. 2 Acetyl-CoA <=> CoA + Acetoacetyl-CoA (R00238, EC 2.3.1.9). Catalysed by acetyl-CoA C-acetyltransferase: EI545_02950, EI545_06500, EI545_10325, EI545_13890.
  Formate + Tetrahydrofolate => 10-Formyltetrahydrofolate. Tetrahydrofolate + Formate + ATP <=> ADP + Orthophosphate + 10-Formyltetrahydrofolate (R00943, EC 6.3.4.3). Catalysed by formate--tetrahydrofolate ligase: EI545_05905.
  10-Formyltetrahydrofolate => 5,10-Methenyltetrahydrofolate. 5,10-Methenyltetrahydrofolate + H2O <=> 10-Formyltetrahydrofolate + H+ (R01655, EC 3.5.4.9). Catalysed by methylenetetrahydrofolate dehydrogenase (NADP+) / methenyltetrahydrofolate cyclohydrolase: folD (EI545_05895).
  5,10-Methenyltetrahydrofolate => 5,10-Methylenetetrahydrofolate. 5,10-Methylenetetrahydrofolate + NADP+ <=> 5,10-Methenyltetrahydrofolate + NADPH (R01220, EC 1.5.1.5). Catalysed by methylenetetrahydrofolate dehydrogenase (NADP+) / methenyltetrahydrofolate cyclohydrolase: folD.
  5,10-Methylenetetrahydrofolate => 5-Methyltetrahydrofolate. 5-Methyltetrahydrofolate + NAD+ <=> 5,10-Methylenetetrahydrofolate + NADH + H+ (R07168, EC 1.5.1.54). Catalysed by methylenetetrahydrofolate reductase (NADH): metF (EI545_06515), EI545_20185.
  Acetyl phosphate <=> Acetate. ATP + Acetate <=> ADP + Acetyl phosphate (R00315, EC 2.7.2.1). Catalysed by acetate kinase: EI545_18690.
  Acetate => Acetyl-CoA. ATP + Acetate + CoA <=> AMP + Diphosphate + Acetyl-CoA (R00235, EC 6.2.1.1). Catalysed by acetyl-CoA synthetase: acs (EI545_07555).

[Compounds on the reference map, across all species]
CO2; Pyruvate; Acetyl-CoA; 2-Oxoglutarate; Acetate; Oxaloacetate; Succinate; Glyoxylate; Formate; Phosphoenolpyruvate; Malonyl-CoA; Succinyl-CoA; Propanoyl-CoA; Tetrahydrofolate; Fumarate; 5,10-Methylenetetrahydrofolate; (S)-Malate; Citrate; 3-Oxopropanoate; Acetyl phosphate; Succinate semialdehyde; 10-Formyltetrahydrofolate; CO; HCO3-; Isocitrate; Acetoacetyl-CoA; cis-Aconitate; 5-Methyltetrahydrofolate; 5,10-Methenyltetrahydrofolate; (3S)-Citryl-CoA; (S)-Methylmalonyl-CoA; Crotonoyl-CoA; Propenoyl-CoA; 4-Hydroxybutanoic acid; (3S)-Citramalyl-CoA; 3-Hydroxypropanoate; (S)-3-Hydroxybutanoyl-CoA; (R)-Methylmalonyl-CoA; L-Malyl-CoA; 3-Hydroxypropionyl-CoA; L-erythro-3-Methylmalyl-CoA; 2-Methylfumaryl-CoA; 4-Hydroxybutyryl-CoA; 3-Methylfumaryl-CoA

This pathway is Carbon fixation pathways in prokaryotes - Tabrizicola piscis.
KEGG pathway taw00720
Class: Metabolism > Energy metabolism

Carbon fixation is an important pathway for autotrophs living in various environments. Plants and cyanobacteria fix CO2 as organic compounds using solar energy mainly by the reductive pentose phosphate cycle (also called Calvin cycle, Calvin-Benson cycle, or Calvin-Benson-Bassham cycle). There are, at least, five additional carbon fixation pathways known to exist in autotrophic bacteria and archaea, which differ in reducing compounds, energy source, and oxygen sensitivity of enzymes. (i) The reductive citric acid cycle (Arnon-Buchanan cycle) is found in microaerophiles and anaerobes, such as green sulfur bacteria. In one complete turn of this cycle, four molecules of CO2 are fixed by the enzymes that are sensitive to oxygen, resulting in the production of one molecule of oxaloacetate, which is itself an intermediate of the cycle. (ii) The reductive acetyl-CoA pathway (Wood-Ljungdahl pathway) is found in strictly anaerobic bacteria and archaea (Proteobacteria, Planctomycetes, Spirochaetes, and Euryarchaeota), some of which are methane-forming. A bifunctional enzyme, carbon monoxide dehydrogenase/acetyl-CoA synthase, catalyzes the reactions from CO2 to CO and from CO2 to a methyl group, and then to generate acetyl-CoA. (iii) The 3-hydroxypropionate bicycle is found in some green non-sulphur bacteria of the family Chloroflexaceae. In one complete turn of this bicycle, three molecules of bicarbonate are converted into one molecule of pyruvate. In addition, this bicycle provides the secondary benefit of useful intermediates for biosynthesis: acetyl-CoA, glyoxylate, and succinyl-CoA. (iv) The hydroxypropionate-hydroxybutyrate cycle is found in aerobic Crenarchaeota, Acidianus, Metallosphaera, and Sulfolobales. Some of the intermediates and the carboxylation reactions are the same as in the 3-hydroxypropionate bicycle. One complete turn of this cycle generates two molecules of acetyl-CoA, one of which is reutilized in the the cycle and the other is removed for cell material biosynthesis. (v) The dicarboxylate-hydroxybutyrate cycle was named after its intermediates: succinate (a kind of dicarboxylate) and hydroxybutyrate. This cycle has been found only in Ignicoccus hospitals, a strictly anaerobic hyperthermophilic archaea. Recent genome study suggests that this cycle may exist in Desulfurococcales (to which Ignicoccus belongs) and Thermoproteales (a taxon close to the origin of archaea). The first half of the cycle, from acetyl-CoA to succinate-CoA, corresponds to the reductive citric acid cycle and the latter half of the cycle, from succinate-CoA to two molecules of acetyl-CoA, corresponds to the hydroxypropionate-hydroxybutyrate cycle.

[Related pathways]
  Carbon fixation by Calvin cycle
